Tetrahydrofolate interconversion in Flavobacterium bomense

Class: One-carbon metabolism. Proteins placed by automatic annotation (unreviewed entries).

Member: glycine hydroxymethyltransferase (EC 2.1.2.1). Genes: glyA (EKL98_10770, A0A432CKW6)
  (6R)-5,10-methylene-5,6,7,8-tetrahydrofolate + glycine + H2O = (6S)-5,6,7,8-tetrahydrofolate + L-serine [RHEA:15481]
Member: methylenetetrahydrofolate reductase (NADH) (EC 1.5.1.54); methylenetetrahydrofolate reductase [NAD(P)H] (EC 1.5.1.20). Genes: metF (EKL98_13450, A0A432CJW4)
  (6S)-5-methyl-5,6,7,8-tetrahydrofolate + NAD(+) = (6R)-5,10-methylene-5,6,7,8-tetrahydrofolate + NADH + H(+) [RHEA:19821]
Member: methylenetetrahydrofolate dehydrogenase (NADP(+)) (EC 1.5.1.5); methenyltetrahydrofolate cyclohydrolase (EC 3.5.4.9). Genes: folD (EKL98_10550, A0A432CLB2)
  (6R)-5,10-methylene-5,6,7,8-tetrahydrofolate + NADP(+) = (6R)-5,10-methenyltetrahydrofolate + NADPH [RHEA:22812]
  (6R)-5,10-methenyltetrahydrofolate + H2O = (6R)-10-formyltetrahydrofolate + H(+) [RHEA:23700]
